Q6P685
Organism: Rattus norvegicus (translated from human by orthology)
Identifier: Q6P685

Regulation collected from pathway and interaction resources:
- Phosphorylation at Ser2 by Csnk2a1 [HPRD, KEA, PhosphoSite, SIGNOR, phosphoELM; PMID 18452278, 18691976, 19651622, 20068231, 8024572, 17081983, 16225457]
- Phosphorylation at Ser67 by Csnk2a1 [HPRD, KEA, PhosphoSite, SIGNOR, phosphoELM; PMID 18452278, 18669648, 19651622, 20068231, 8024572, 16225457]; Csnk2a2 [SIGNOR; PMID 16225457]